Organism: Arenimonas oryziterrae DSM 21050 = YC6267. Proteins placed by automatic annotation (unreviewed entries).

Member: dTDP-4-dehydrorhamnose reductase (EC 1.1.1.133). Genes: N789_03140 (A0A091BL25)
  dTDP-beta-L-rhamnose + NADP(+) = dTDP-4-dehydro-beta-L-rhamnose + NADPH + H(+) [RHEA:21796]

Pathway: LPS O-antigen biosynthesis (bacterial outer membrane biogenesis) in Arenimonas oryziterrae DSM 21050 = YC6267.
